A KEGG organism pathway
Organism: Haloplanus rallus (Prokaryotes > Archaea > Methanobacteriota > Haloplanus)
The steps and any description are KEGG's general ones. This genome's genes are matched to them by orthology.

Reaction sequence 1:
(1) Lycopene => Dihydroisopentenyldehydrorhodopin. Dimethylallyl diphosphate + Lycopene + H2O <=> Dihydroisopentenyldehydrorhodopin + Diphosphate (R12285, EC 2.5.1.150). Catalysed by lycopene elongase/hydratase (dihydrobisanhydrobacterioruberin-forming): EI982_16640.
(2) Dihydroisopentenyldehydrorhodopin => Isopentenyldehydrorhodopin. Dihydroisopentenyldehydrorhodopin + Acceptor <=> Isopentenyldehydrorhodopin + Reduced acceptor (R12708, EC 1.3.99.37). Catalysed by 1-hydroxy-2-isopentenylcarotenoid 3,4-desaturase: crtI (EI982_09630), crtI (EI982_16645).
(3) Isopentenyldehydrorhodopin => Dihydrobisanhydrobacterioruberin. Dimethylallyl diphosphate + Isopentenyldehydrorhodopin + H2O <=> Dihydrobisanhydrobacterioruberin + Diphosphate (R12286, EC 2.5.1.150). Catalysed by lycopene elongase/hydratase (dihydrobisanhydrobacterioruberin-forming): EI982_16640.
(4) Dihydrobisanhydrobacterioruberin => Bisanhydrobacterioruberin. Dihydrobisanhydrobacterioruberin + Acceptor <=> Bisanhydrobacterioruberin + Reduced acceptor (R12709, EC 1.3.99.37). Catalysed by 1-hydroxy-2-isopentenylcarotenoid 3,4-desaturase: crtI.
(5) Bisanhydrobacterioruberin => Monoanhydrobacterioruberin. Monoanhydrobacterioruberin <=> Bisanhydrobacterioruberin + H2O (R12712, EC 4.2.1.161). Catalysed by bisanhydrobacterioruberin hydratase: EI982_16635.
(6) Monoanhydrobacterioruberin => Bacterioruberin. Bacterioruberin <=> Monoanhydrobacterioruberin + H2O (R12711, EC 4.2.1.161). Catalysed by bisanhydrobacterioruberin hydratase: EI982_16635.

Reaction sequence 2 (genes listed for only part of it):
(1) Lycopene <=> gamma-Carotene (R05341, EC 5.5.1.19). Catalysed by lycopene beta-cyclase: EI982_09595, EI982_11170.
(2) gamma-Carotene <=> beta-Carotene (R03824, EC 5.5.1.19). Catalysed by lycopene beta-cyclase: EI982_09595, EI982_11170.
(3) beta-Carotene => beta-Cryptoxanthin. Reaction R07558. No gene is listed for this step.
(4) beta-Cryptoxanthin => Zeaxanthin. Reaction R07559. No gene is listed for this step.

Further reactions:
- Geranylgeranyl diphosphate => Prephytoene diphosphate. 2 Geranylgeranyl diphosphate <=> Diphosphate + Prephytoene diphosphate (R02065, EC 2.5.1.32). Catalysed by 15-cis-phytoene synthase: EI982_09600, EI982_16630.
- Prephytoene diphosphate => 15-cis-Phytoene. Prephytoene diphosphate <=> Diphosphate + 15-cis-Phytoene (R04218, EC 2.5.1.32). Catalysed by 15-cis-phytoene synthase: EI982_09600, EI982_16630.
- Prephytoene diphosphate => 15-cis-Phytoene. Prephytoene diphosphate <=> all-trans-Phytoene + Diphosphate (R07270, EC 2.5.1.32). Catalysed by 15-cis-phytoene synthase: EI982_09600, EI982_16630.

Name of this pathway: Carotenoid biosynthesis - Haloplanus rallus
KEGG pathway hra00906
Class: Metabolism > Metabolism of terpenoids and polyketides

Modules complete in this genome:
- Bacterioruberin biosynthesis, archaea, lycopene => bacterioruberin (M01041)
